AGORA2 Corynebacterium tuscaniense DNF00037: Exchange/demand reaction
Organism: Corynebacterium tuscaniense DNF00037
108 reactions and 100 genes.

1. Demand for ATP, Cytosolic
   ATP + H2O -> ADP + H+ + phosphate  (cytosol)

2. DNA replication
   -> DNA replication  (cytosol)
   Genes: HMPREF2129_RS02800 and HMPREF2129_RS05540 and HMPREF2129_RS07600 and HMPREF2129_RS07700 and HMPREF2129_RS00670 and HMPREF2129_RS07695 and HMPREF2129_RS03355 and HMPREF2129_RS09260 and (HMPREF2129_RS04680 or HMPREF2129_RS10140 or HMPREF2129_RS10370) and HMPREF2129_RS07675 and HMPREF2129_RS03345 and HMPREF2129_RS08960 and HMPREF2129_RS02795 and HMPREF2129_RS06065 and HMPREF2129_RS04190 and HMPREF2129_RS00880 and HMPREF2129_RS05290

3. Protein biosynthesis
   -> Protein biosynthesis  (cytosol)
   Genes: HMPREF2129_RS05565 and HMPREF2129_RS05945 and HMPREF2129_RS05230 and HMPREF2129_RS05860 and HMPREF2129_RS03950 and HMPREF2129_RS00965 and HMPREF2129_RS06130 and HMPREF2129_RS05820 and HMPREF2129_RS01600 and HMPREF2129_RS04675 and HMPREF2129_RS05330 and HMPREF2129_RS02860 and HMPREF2129_RS05225 and HMPREF2129_RS07385 and HMPREF2129_RS05825 and HMPREF2129_RS05235 and HMPREF2129_RS05830 and HMPREF2129_RS05695 and HMPREF2129_RS05210 and HMPREF2129_RS05605 and HMPREF2129_RS05810 and HMPREF2129_RS05815 and HMPREF2129_RS04685 and HMPREF2129_RS09190 and HMPREF2129_RS05745 and HMPREF2129_RS05925 and HMPREF2129_RS05765 and HMPREF2129_RS06045 and HMPREF2129_RS02970 and HMPREF2129_RS05910 and HMPREF2129_RS05760 and HMPREF2129_RS05920 and HMPREF2129_RS04815 and HMPREF2129_RS07920 and HMPREF2129_RS07805 and HMPREF2129_RS05215 and HMPREF2129_RS04015 and HMPREF2129_RS05700 and HMPREF2129_RS08635 and HMPREF2129_RS05905 and HMPREF2129_RS04000 and HMPREF2129_RS05870 and HMPREF2129_RS05755 and HMPREF2129_RS02925 and HMPREF2129_RS05940 and HMPREF2129_RS07925 and HMPREF2129_RS05935 and HMPREF2129_RS05835 and HMPREF2129_RS05915 and HMPREF2129_RS08595 and HMPREF2129_RS07230 and HMPREF2129_RS06125 and HMPREF2129_RS05950 and HMPREF2129_RS05930 and HMPREF2129_RS04200 and HMPREF2129_RS05900 and HMPREF2129_RS01505 and HMPREF2129_RS08630 and HMPREF2129_RS00605 and HMPREF2129_RS01675 and HMPREF2129_RS06200 and (HMPREF2129_RS05570 or HMPREF2129_RS10650) and HMPREF2129_RS00360 and HMPREF2129_RS05865 and HMPREF2129_RS08070 and HMPREF2129_RS02930 and HMPREF2129_RS00560 and HMPREF2129_RS02965 and HMPREF2129_RS00635 and HMPREF2129_RS05240 and HMPREF2129_RS05110

4. RNA transcription
   -> RNA transcription  (cytosol)
   Genes: HMPREF2129_RS07705 and HMPREF2129_RS00690 and HMPREF2129_RS00085 and HMPREF2129_RS07955 and HMPREF2129_RS07950 and HMPREF2129_RS00415 and HMPREF2129_RS05750 and HMPREF2129_RS00615 and HMPREF2129_RS04910

Boundary reactions, cytosol, leaves the system: 4-Hydroxy-benzyl alcohol; 5-deoxyribose; Biotin; teichuronic acid (GlcA + GalNac, 45 repeating unit).

Boundary reactions, extracellular space, both ways: Acetate; N-acetyl-D-glucosamine; Adenosylcobalamin; L-alanine; L-alanyl-L-aspartate; L-alanyl-L-glutamine; L-alanyl-L-glutamate; L-alanylglycine; L-alanyl-L-histidine; L-alanyl-L-leucine; L-alanyl-L-threonine; L-arabinose; Arbutin; L-arginine; L-asparagine; arsenite; arsenate; Biotin; benzoate; Benzamide; calcium(2+); Cob(I)alamin; Cob(II)alamin; Cadmium; L-cysteinylglycine; Choline; Citrate; Chloride; Carbon dioxide; Co2+; Cu2+; Fe3+; Folate; D-Fructose; galactitol; D-Glucosamine; D-glucose; L-glutamine; L-glutamate; Glycyl-L-asparagine; Glycyl-L-aspartate; Glycerol 3-phosphate; Gly-Cys; Glycyl-L-glutamine; Glycyl-L-glutamate; Glycylleucine; Glycyl-L-methionine; Glycylphenylalanine; Glycylproline; Glycyl-L-tyrosine; proton; Water; Hg2+; Hypoxanthine; potassium; L-leucine; L-lysine; Maltose; Maltohexaose; maltotriose; D-Mannose; D-Methionine; L-methionine; L-methionyl-L-alanine; L-methionine-R-sulfoxide; L-Methionine Sulfoxide; magnesium; Mn2+; D-Mannitol; Sodium; Nicotinate; Ammonium; O2; octadecanoate (n-C18:0); Ornithine; oxalate(2-); Lead; L-phenylalanine; Protoheme; hydrogenphosphate; (R)-Pantothenate; L-proline; Putrescine; Riboflavin; Salicin; D-glucitol; Siroheme; sulfate; Spermidine; Succinate; Sucrose; Thiamin; Trehalose; L-tryptophan; L-tyrosine; uracil; L-valine; Zinc.

Boundary reactions, cytosol, both ways: Produced biomass; Peptidoglycan polymer (n-1 subunits).

Genes: HMPREF2129_RS02800, HMPREF2129_RS05540, HMPREF2129_RS07600, HMPREF2129_RS07700, HMPREF2129_RS00670, HMPREF2129_RS07695, HMPREF2129_RS03355, HMPREF2129_RS09260, HMPREF2129_RS04680, HMPREF2129_RS10140, HMPREF2129_RS10370, HMPREF2129_RS07675, HMPREF2129_RS03345, HMPREF2129_RS08960, HMPREF2129_RS02795, HMPREF2129_RS06065, HMPREF2129_RS04190, HMPREF2129_RS00880, HMPREF2129_RS05290, HMPREF2129_RS05565, HMPREF2129_RS05945, HMPREF2129_RS05230, HMPREF2129_RS05860, HMPREF2129_RS03950, HMPREF2129_RS00965, HMPREF2129_RS06130, HMPREF2129_RS05820, HMPREF2129_RS01600, HMPREF2129_RS04675, HMPREF2129_RS05330, HMPREF2129_RS02860, HMPREF2129_RS05225, HMPREF2129_RS07385, HMPREF2129_RS05825, HMPREF2129_RS05235, HMPREF2129_RS05830, HMPREF2129_RS05695, HMPREF2129_RS05210, HMPREF2129_RS05605, HMPREF2129_RS05810, HMPREF2129_RS05815, HMPREF2129_RS04685, HMPREF2129_RS09190, HMPREF2129_RS05745, HMPREF2129_RS05925, HMPREF2129_RS05765, HMPREF2129_RS06045, HMPREF2129_RS02970, HMPREF2129_RS05910, HMPREF2129_RS05760, HMPREF2129_RS05920, HMPREF2129_RS04815, HMPREF2129_RS07920, HMPREF2129_RS07805, HMPREF2129_RS05215, HMPREF2129_RS04015, HMPREF2129_RS05700, HMPREF2129_RS08635, HMPREF2129_RS05905, HMPREF2129_RS04000, HMPREF2129_RS05870, HMPREF2129_RS05755, HMPREF2129_RS02925, HMPREF2129_RS05940, HMPREF2129_RS07925, HMPREF2129_RS05935, HMPREF2129_RS05835, HMPREF2129_RS05915, HMPREF2129_RS08595, HMPREF2129_RS07230, HMPREF2129_RS06125, HMPREF2129_RS05950, HMPREF2129_RS05930, HMPREF2129_RS04200, HMPREF2129_RS05900, HMPREF2129_RS01505, HMPREF2129_RS08630, HMPREF2129_RS00605, HMPREF2129_RS01675, HMPREF2129_RS06200, HMPREF2129_RS05570, HMPREF2129_RS10650, HMPREF2129_RS00360, HMPREF2129_RS05865, HMPREF2129_RS08070, HMPREF2129_RS02930, HMPREF2129_RS00560, HMPREF2129_RS02965, HMPREF2129_RS00635, HMPREF2129_RS05240, HMPREF2129_RS05110, HMPREF2129_RS07705, HMPREF2129_RS00690, HMPREF2129_RS00085, HMPREF2129_RS07955, HMPREF2129_RS07950, HMPREF2129_RS00415, HMPREF2129_RS05750, HMPREF2129_RS00615, HMPREF2129_RS04910